A KEGG organism pathway
Organism: Sphaerospermopsis torques-reginae (Prokaryotes > Bacteria > Cyanobacteriota > Sphaerospermopsis)
The steps and any description are KEGG's general ones. This genome's genes are matched to them by orthology.
Only part of this genome's gene assignments is listed here.

[Reaction sequence 1]
Step 1: D-Glucose 1-phosphate => dTDP-glucose. dTTP + D-Glucose 1-phosphate <=> Diphosphate + dTDP-glucose (R02328, EC 2.7.7.24). Catalysed by glucose-1-phosphate thymidylyltransferase: rfbA (K2F26_07960).
Step 2: dTDP-glucose => dTDP-4-oxo-6-deoxy-D-glucose. dTDP-glucose <=> dTDP-4-oxo-6-deoxy-D-glucose + H2O (R06513, EC 4.2.1.46). Catalysed by dTDP-glucose 4,6-dehydratase: rfbB (K2F26_07955).
Step 3: dTDP-4-oxo-6-deoxy-D-glucose <=> dTDP-4-dehydro-beta-L-rhamnose (R06514, EC 5.1.3.13). Catalysed by dTDP-4-dehydrorhamnose 3,5-epimerase: rfbC (K2F26_07965), rfbC (K2F26_10770).
Step 4: dTDP-4-dehydro-beta-L-rhamnose => dTDP-L-rhamnose. dTDP-L-rhamnose + NADP+ <=> dTDP-4-dehydro-beta-L-rhamnose + NADPH + H+ (R02777, EC 1.1.1.133). Catalysed by dTDP-4-dehydrorhamnose reductase: K2F26_02065, rfbD (K2F26_07970).

Name of this pathway: Polyketide sugar unit biosynthesis - Sphaerospermopsis torques-reginae
KEGG pathway stoq00523
Class: Metabolism > Metabolism of terpenoids and polyketides

[Modules complete in this genome]
dTDP-L-Rha biosynthesis, Glc-1P => dTDP-L-Rha (M00793)
